Pathway: Citrate cycle (TCA cycle) - Microbacterium wangchenii
KEGG pathway mwa00020
Organism: Microbacterium wangchenii (Prokaryotes > Bacteria > Actinomycetota > Microbacterium)
Projected from a reference pathway through KEGG orthologs, so not all of it need apply to this organism.
Class: Metabolism > Carbohydrate metabolism

The citrate cycle (TCA cycle, Krebs cycle) is an important aerobic pathway for the final steps of the oxidation of carbohydrates and fatty acids. The cycle starts with acetyl-CoA, the activated form of acetate, derived from glycolysis and pyruvate oxidation for carbohydrates and from beta oxidation of fatty acids. The two-carbon acetyl group in acetyl-CoA is transferred to the four-carbon compound of oxaloacetate to form the six-carbon compound of citrate. In a series of reactions two carbons in citrate are oxidized to CO2 and the reaction pathway supplies NADH for use in the oxidative phosphorylation and other metabolic processes. The pathway also supplies important precursor metabolites including 2-oxoglutarate. At the end of the cycle the remaining four-carbon part is transformed back to oxaloacetate. According to the genome sequence data, many organisms seem to lack genes for the full cycle, but contain genes for specific segments.

## Citrate cycle (TCA cycle, Krebs cycle) (module M00009, complete in this genome)
Step 1: Acetyl-CoA + Oxaloacetate <=> Citrate. Citrate + CoA <=> Acetyl-CoA + H2O + Oxaloacetate (R00351, EC 2.3.3.1, 2.3.3.5). Catalysed by citrate synthase: E4K62_11550; 2-methylcitrate synthase: E4K62_16925.
Step 2: Citrate <=> Isocitrate. Citrate <=> cis-Aconitate + H2O (R01325, EC 4.2.1.3). Catalysed by aconitate hydratase A / 2-methylisocitrate dehydratase: E4K62_08970. Then: Isocitrate <=> cis-Aconitate + H2O (R01900, EC 4.2.1.3). Catalysed by aconitate hydratase A / 2-methylisocitrate dehydratase: E4K62_08970. Alternatively: Citrate <=> Isocitrate (R01324, EC 4.2.1.3). Catalysed by aconitate hydratase A / 2-methylisocitrate dehydratase: E4K62_08970.
Step 3: Isocitrate => 2-Oxoglutarate. Isocitrate + NADP+ <=> Oxalosuccinate + NADPH + H+ (R01899, EC 1.1.1.42). Catalysed by isocitrate dehydrogenase: E4K62_04175. Then: Oxalosuccinate <=> 2-Oxoglutarate + CO2 (R00268, EC 1.1.1.42). Catalysed by isocitrate dehydrogenase: E4K62_04175. Alternatively: Isocitrate + NADP+ <=> 2-Oxoglutarate + CO2 + NADPH + H+ (R00267, EC 1.1.1.42). Catalysed by isocitrate dehydrogenase: E4K62_04175.
Step 4: 2-Oxoglutarate + Enzyme N6-(lipoyl)lysine => [Dihydrolipoyllysine-residue succinyltransferase] S-succinyldihydrolipoyllysine. 2-Oxoglutarate + Thiamin diphosphate <=> 3-Carboxy-1-hydroxypropyl-ThPP + CO2 (R00621, EC 1.2.4.2). Catalysed by multifunctional 2-oxoglutarate metabolism enzyme: E4K62_05225. Then: 3-Carboxy-1-hydroxypropyl-ThPP + Enzyme N6-(lipoyl)lysine <=> [Dihydrolipoyllysine-residue succinyltransferase] S-succinyldihydrolipoyllysine + Thiamin diphosphate (R03316, EC 1.2.4.2). Catalysed by multifunctional 2-oxoglutarate metabolism enzyme: E4K62_05225. Alternatively: 2-Oxoglutarate + Enzyme N6-(lipoyl)lysine <=> [Dihydrolipoyllysine-residue succinyltransferase] S-succinyldihydrolipoyllysine + CO2 (R01700, EC 1.2.4.2). Catalysed by multifunctional 2-oxoglutarate metabolism enzyme: E4K62_05225.
Step 5: [Dihydrolipoyllysine-residue succinyltransferase] S-succinyldihydrolipoyllysine <=> Succinyl-CoA + Enzyme N6-(dihydrolipoyl)lysine. Succinyl-CoA + Enzyme N6-(dihydrolipoyl)lysine <=> CoA + [Dihydrolipoyllysine-residue succinyltransferase] S-succinyldihydrolipoyllysine (R02570, EC 2.3.1.61). Catalysed by multifunctional 2-oxoglutarate metabolism enzyme: E4K62_05225.
Step 6: Enzyme N6-(dihydrolipoyl)lysine <=> Enzyme N6-(lipoyl)lysine. Enzyme N6-(dihydrolipoyl)lysine + NAD+ <=> Enzyme N6-(lipoyl)lysine + NADH + H+ (R07618, EC 1.8.1.4). Catalysed by dihydrolipoyl dehydrogenase: lpdA (E4K62_06890), lpdA (E4K62_09060).
Step 7: Succinyl-CoA <=> Succinate. ATP + Succinate + CoA <=> ADP + Orthophosphate + Succinyl-CoA (R00405, EC 6.2.1.5). Catalysed by succinyl-CoA synthetase alpha subunit: sucD (E4K62_04010); succinyl-CoA synthetase beta subunit: sucC (E4K62_04005).
Step 8: Succinate <=> Fumarate. Quinone + Succinate <=> Hydroquinone + Fumarate (R02164, EC 1.3.5.1). Catalysed by succinate dehydrogenase flavoprotein subunit: E4K62_04620; succinate dehydrogenase iron-sulfur subunit: E4K62_04615; succinate dehydrogenase cytochrome b subunit: sdhC (E4K62_04630); succinate dehydrogenase membrane anchor subunit: E4K62_04625.
Step 9: Fumarate <=> (S)-Malate. (S)-Malate <=> Fumarate + H2O (R01082, EC 4.2.1.2). Catalysed by fumarate hydratase, class II: E4K62_11975.
Step 10: (S)-Malate => Oxaloacetate. (S)-Malate + Quinone <=> Oxaloacetate + Hydroquinone (R00361, EC 1.1.5.4). Catalysed by malate dehydrogenase (quinone): E4K62_13535.

## Pyruvate oxidation, pyruvate => acetyl-CoA (module M00307, complete in this genome)
Step 1: Pyruvate + Thiamin diphosphate => 2-(alpha-Hydroxyethyl)thiamine diphosphate. Pyruvate + Thiamin diphosphate <=> 2-(alpha-Hydroxyethyl)thiamine diphosphate + CO2 (R00014, EC 1.2.4.1). Catalysed by pyruvate dehydrogenase E1 component: aceE (E4K62_09380).
Step 2: 2-(alpha-Hydroxyethyl)thiamine diphosphate + Enzyme N6-(lipoyl)lysine <=> [Dihydrolipoyllysine-residue acetyltransferase] S-acetyldihydrolipoyllysine + Thiamin diphosphate (R03270, EC 1.2.4.1). Catalysed by pyruvate dehydrogenase E1 component: aceE.
Step 3: [Dihydrolipoyllysine-residue acetyltransferase] S-acetyldihydrolipoyllysine <=> Acetyl-CoA + Enzyme N6-(dihydrolipoyl)lysine. Acetyl-CoA + Enzyme N6-(dihydrolipoyl)lysine <=> CoA + [Dihydrolipoyllysine-residue acetyltransferase] S-acetyldihydrolipoyllysine (R02569, EC 2.3.1.12). Catalysed by pyruvate dehydrogenase E2 component (dihydrolipoyllysine-residue acetyltransferase): sucB (E4K62_09065), E4K62_15365.
* Alternative to steps 1-3: Pyruvate => Acetyl-CoA. Pyruvate + CoA + NAD+ <=> Acetyl-CoA + CO2 + NADH + H+ (R00209, EC 1.2.1.104). Catalysed by pyruvate dehydrogenase E1 component: aceE; dihydrolipoyl dehydrogenase: lpdA; pyruvate dehydrogenase E2 component (dihydrolipoyllysine-residue acetyltransferase): sucB, E4K62_15365.
Step 4: Enzyme N6-(dihydrolipoyl)lysine <=> Enzyme N6-(lipoyl)lysine. Reaction R07618 (lpdA), as in step 6 of module M00009.

## Further reactions
* Oxaloacetate => Phosphoenolpyruvate. GTP + Oxaloacetate <=> GDP + Phosphoenolpyruvate + CO2 (R00431, EC 4.1.1.32). Catalysed by phosphoenolpyruvate carboxykinase (GTP): E4K62_04530.
* Oxaloacetate => Phosphoenolpyruvate. ITP + Oxaloacetate <=> IDP + Phosphoenolpyruvate + CO2 (R00726, EC 4.1.1.32). Catalysed by phosphoenolpyruvate carboxykinase (GTP): E4K62_04530.
* Pyruvate => Oxaloacetate. ATP + Pyruvate + HCO3- <=> ADP + Orthophosphate + Oxaloacetate (R00344, EC 6.4.1.1). Catalysed by pyruvate carboxylase: E4K62_06920.

## Modules complete in this genome
* Citrate cycle, first carbon oxidation, oxaloacetate => 2-oxoglutarate (M00010)
* Citrate cycle, second carbon oxidation, 2-oxoglutarate => oxaloacetate (M00011)
* Gluconeogenesis, oxaloacetate => fructose-6P (M00003)
* Citrate cycle (TCA cycle, Krebs cycle) (M00009)
* Pyruvate oxidation, pyruvate => acetyl-CoA (M00307)
* Methylcitrate cycle (M00982)
